Organism: Glarea lozoyensis 74030. Proteins placed by automatic annotation (unreviewed entries).

Other members. Genes: M7I_7609 (H0EXS0)

Pathway: urea degradation (nitrogen metabolism) in Glarea lozoyensis 74030.
